# Lysine biosynthesis - Aurantiacibacter gangjinensis
KEGG pathway egn00300
Organism: Aurantiacibacter gangjinensis (Prokaryotes > Bacteria > Alphaproteobacteria > Aurantiacibacter)
Genes are placed on KEGG's reference pathway by orthology. The organism may not use every step.
Class: Metabolism > Amino acid metabolism

Lysine biosynthesis, succinyl-DAP pathway, aspartate => lysine (module M00016, complete in this genome)
1) L-Aspartate => 4-Phospho-L-aspartate. ATP + L-Aspartate <=> ADP + 4-Phospho-L-aspartate (R00480, EC 2.7.2.4). Catalysed by aspartate kinase: BMF35_a0353.
2) 4-Phospho-L-aspartate => L-Aspartate 4-semialdehyde. L-Aspartate 4-semialdehyde + Orthophosphate + NADP+ <=> 4-Phospho-L-aspartate + NADPH + H+ (R02291, EC 1.2.1.11). Catalysed by aspartate-semialdehyde dehydrogenase: BMF35_a1658.
3) L-Aspartate 4-semialdehyde => (2S,4S)-4-Hydroxy-2,3,4,5-tetrahydrodipicolinate. L-Aspartate 4-semialdehyde + Pyruvate <=> (2S,4S)-4-Hydroxy-2,3,4,5-tetrahydrodipicolinate + H2O (R10147, EC 4.3.3.7). Catalysed by 4-hydroxy-tetrahydrodipicolinate synthase: BMF35_a1570.
4) (2S,4S)-4-Hydroxy-2,3,4,5-tetrahydrodipicolinate => 2,3,4,5-Tetrahydrodipicolinate. 2,3,4,5-Tetrahydrodipicolinate + NAD+ + H2O <=> (2S,4S)-4-Hydroxy-2,3,4,5-tetrahydrodipicolinate + NADH + H+ (R04198, EC 1.17.1.8). Catalysed by 4-hydroxy-tetrahydrodipicolinate reductase: BMF35_b0223. Alternatively: 2,3,4,5-Tetrahydrodipicolinate + NADP+ + H2O <=> (2S,4S)-4-Hydroxy-2,3,4,5-tetrahydrodipicolinate + NADPH + H+ (R04199, EC 1.17.1.8). Catalysed by 4-hydroxy-tetrahydrodipicolinate reductase: BMF35_b0223.
5) 2,3,4,5-Tetrahydrodipicolinate => N-Succinyl-2-L-amino-6-oxoheptanedioate. Succinyl-CoA + 2,3,4,5-Tetrahydrodipicolinate + H2O <=> CoA + N-Succinyl-2-L-amino-6-oxoheptanedioate (R04365, EC 2.3.1.117). Catalysed by 2,3,4,5-tetrahydropyridine-2,6-dicarboxylate N-succinyltransferase: BMF35_a1178.
6) N-Succinyl-2-L-amino-6-oxoheptanedioate <=> N-Succinyl-LL-2,6-diaminoheptanedioate. N-Succinyl-LL-2,6-diaminoheptanedioate + 2-Oxoglutarate <=> N-Succinyl-2-L-amino-6-oxoheptanedioate + L-Glutamate (R04475, EC 2.6.1.17). Catalysed by acetylornithine/N-succinyldiaminopimelate aminotransferase: BMF35_a0813.
7) N-Succinyl-LL-2,6-diaminoheptanedioate => LL-2,6-Diaminoheptanedioate. N-Succinyl-LL-2,6-diaminoheptanedioate + H2O <=> Succinate + LL-2,6-Diaminoheptanedioate (R02734, EC 3.5.1.18). Catalysed by succinyl-diaminopimelate desuccinylase: BMF35_b0218.
8) LL-2,6-Diaminoheptanedioate <=> meso-2,6-Diaminoheptanedioate (R02735, EC 5.1.1.7). Catalysed by diaminopimelate epimerase: BMF35_a2162.
9) meso-2,6-Diaminoheptanedioate => L-Lysine. meso-2,6-Diaminoheptanedioate <=> L-Lysine + CO2 (R00451, EC 4.1.1.20). Catalysed by diaminopimelate decarboxylase: BMF35_a1355, BMF35_a2046.

Further reactions
* meso-2,6-Diaminoheptanedioate => UDP-N-acetylmuramoyl-L-alanyl-gamma-D-glutamyl-meso-2,6-diaminopimelate. ATP + UDP-N-acetylmuramoyl-L-alanyl-D-glutamate + meso-2,6-Diaminoheptanedioate <=> ADP + Orthophosphate + UDP-N-acetylmuramoyl-L-alanyl-gamma-D-glutamyl-meso-2,6-diaminopimelate (R02788, EC 6.3.2.13). Catalysed by UDP-N-acetylmuramoyl-L-alanyl-D-glutamate--2,6-diaminopimelate ligase: BMF35_a0183.
* UDP-N-acetylmuramoyl-L-alanyl-gamma-D-glutamyl-meso-2,6-diaminopimelate => UDP-N-acetylmuramoyl-L-alanyl-D-glutamyl-6-carboxy-L-lysyl-D-alanyl-D-alanine. ATP + UDP-N-acetylmuramoyl-L-alanyl-gamma-D-glutamyl-meso-2,6-diaminopimelate + D-Alanyl-D-alanine <=> ADP + Orthophosphate + UDP-N-acetylmuramoyl-L-alanyl-D-glutamyl-6-carboxy-L-lysyl-D-alanyl-D-alanine (R04617, EC 6.3.2.10). Catalysed by UDP-N-acetylmuramoyl-tripeptide--D-alanyl-D-alanine ligase: BMF35_a0182.
* L-Homoserine <=> L-Aspartate 4-semialdehyde. L-Homoserine + NAD+ <=> L-Aspartate 4-semialdehyde + NADH + H+ (R01773, EC 1.1.1.3). Catalysed by homoserine dehydrogenase: BMF35_a0793.
* L-Homoserine <=> L-Aspartate 4-semialdehyde. L-Homoserine + NADP+ <=> L-Aspartate 4-semialdehyde + NADPH + H+ (R01775, EC 1.1.1.3). Catalysed by homoserine dehydrogenase: BMF35_a0793.

Modules complete in this genome
* Lysine biosynthesis, succinyl-DAP pathway, aspartate => lysine (M00016)
